Toluene degradation in Bacteroides zoogleoformans
Subsystem of 28119.4 (emmamglass/ProbioticsAndWomensHealth), a genome-scale metabolic model of Bacteroides zoogleoformans. It holds 6 reactions and 6 genes.
The model file names no subsystems; reactions are grouped by the subsystem or pathway that their identifiers have in BiGG, VMH, KEGG or MetaCyc, so a group may be only a fragment of its pathway.
Identifiers like rjg:CCGE525_23665 are KEGG genes, often of other species, which seem to stand in for this genome's matching genes.

reaction | equation | compartment | EC | gene rule | PMID
rxn03612_c: 4-Methylmuconolactone lyase (decyclizing) | 4-Methylmuconolactone → H+ + 3-Methyl-cis,cis-muconate | cytosol | 5.5.1.1, 5.5.1.7 | rjg:CCGE525_23665 | -
rxn16091_c: muconate cycloisomerase | 3-Methyl-cis,cis-muconate + H+ ⇌ 3-Methylmuconolactone | cytosol | 5.5.1.1 | rjg:CCGE525_23665 | -
rxn16084_c: Dienelactone Hydrolase | 2-Chloro-5-methyl-cis-dienelactone + H2O ⇌ 2-Chloro-5-methylmaleylacetate + H+ | cytosol | 3.1.1.45 | lgl:AO203_08880 or llu:AKJ09_01258 or mem:Memar_0914 or thc:TCCBUS3UF1_17280 | -
rxn16082_c: Dienelactone Hydrolase | 3-Chloro-2-methylmaleylacetate + H+ → 3-Chloro-2-methyldienelactone + H2O | cytosol | 3.1.1.45 | lgl:AO203_08880 or llu:AKJ09_01258 or mem:Memar_0914 or thc:TCCBUS3UF1_17280 | -
rxn02540_c: Toluene,NADPH:oxogen oxidoreductase (2-hydroxylating) | Toluol + NADPH + O2 + H+ → o-Cresol + H2O + NADP | cytosol | 1.14.13.7 | adv:DJ533_11015 | -
rxn02577_c: o-Cresol,NADPH:oxogen oxidoreductase (2-hydroxylating) | NADPH + O2 + H+ + o-Cresol → 3-Methylcatechol + H2O + NADP | cytosol | 1.14.13.7 | adv:DJ533_11015 | -